A KEGG organism pathway
Organism: Pectobacterium cacticida (Prokaryotes > Bacteria > Enterobacteria > Pectobacterium)
Genes are placed on KEGG's reference pathway by orthology. The organism may not use every step.

Reaction sequence 1:
Step 1: D-Glucose 1-phosphate => dTDP-glucose. dTTP + D-Glucose 1-phosphate <=> Diphosphate + dTDP-glucose (R02328, EC 2.7.7.24). Catalysed by glucose-1-phosphate thymidylyltransferase: rfbA (OI450_06500).
Step 2: dTDP-glucose => dTDP-4-oxo-6-deoxy-D-glucose. dTDP-glucose <=> dTDP-4-oxo-6-deoxy-D-glucose + H2O (R06513, EC 4.2.1.46). Catalysed by dTDP-glucose 4,6-dehydratase: rffG (OI450_01895).
Step 3: dTDP-4-oxo-6-deoxy-D-glucose <=> dTDP-4-dehydro-beta-L-rhamnose (R06514, EC 5.1.3.13). Catalysed by dTDP-4-dehydrorhamnose 3,5-epimerase: rfbC (OI450_06495).
Step 4: dTDP-4-dehydro-beta-L-rhamnose => dTDP-L-rhamnose. dTDP-L-rhamnose + NADP+ <=> dTDP-4-dehydro-beta-L-rhamnose + NADPH + H+ (R02777, EC 1.1.1.133). Catalysed by dTDP-4-dehydrorhamnose reductase: rfbD (OI450_06490).

Further reactions:
  D-Glucose 1-phosphate <=> D-Glucose 6-phosphate (R08639, EC 5.4.2.2). Catalysed by phosphoglucomutase: pgm (OI450_12475).
  1D-myo-Inositol 3-phosphate => myo-Inositol. 1D-myo-Inositol 3-phosphate + H2O <=> myo-Inositol + Orthophosphate (R01187, EC 3.1.3.25). Catalysed by myo-inositol-1(or 4)-monophosphatase: suhB (OI450_13090).

This pathway is Streptomycin biosynthesis - Pectobacterium cacticida.
KEGG pathway pcac00521
Class: Metabolism > Biosynthesis of other secondary metabolites

Streptomycin is an aminocyclitol-aminoglycoside antibiotic produced by Streptomyces griseus. Streptomycin consists of aminocyclitol (streptidine), 6-deoxyhexose (streptose), and N-methyl-L-glucosamine moieties, which are formed by independent biosynthetic pathways. All of the moieties are derived from D-glucose. The streptidine moiety is synthesized via myo-inositol, which is then oxidized at C-1 and transaminated to give scyllo-inosamine. After phosphorylation, the compound is transamidinated by arginine. The same procedure is repeated at the C-3 position. The streptose moiety is made from D-glucose via a dTDP-glucose pathway. The exact biosynthetic route for the N-methyl-L-glucosamine moiety is unknown, though the biosynthetic gene cluster have been proposed.

Modules complete in this genome:
  dTDP-L-Rha biosynthesis, Glc-1P => dTDP-L-Rha (M00793)
